Organism: Vibrio superstes NBRC 103154. Proteins placed by automatic annotation (unreviewed entries).

Sub-pathway: CTP from cytidine
Step 1 of 3: uridine/cytidine kinase (EC 2.7.1.48). Genes: udk (VSU01S_21910, A0A511QSW5)
  cytidine + ATP = CMP + ADP + H(+) [RHEA:24674]
  uridine + ATP = UMP + ADP + H(+) [RHEA:16825]

Pathway: CTP biosynthesis via salvage pathway (pyrimidine metabolism) in Vibrio superstes NBRC 103154.
